# Lipid metabolism > sphingolipid biosynthesis

Organism: Medicago truncatula
Source: MapMan bin assignment (PLAZA 5.0)

Lipid metabolism > sphingolipid biosynthesis > serine C-palmitoyltransferase complex (5):
Medtr1g018970, Medtr3g054030, Medtr5g072020, Medtr6g033290, Medtr7g024350

Lipid metabolism > sphingolipid biosynthesis > delta-8 sphingolipid desaturase (SLD) (3):
- Medtr1g016070
- Medtr8g056100
- Medtr1g016060

Lipid metabolism > sphingolipid biosynthesis > sphingolipid fatty acid 2-hydroxylase (FAH) (3):
Medtr2g031370, Medtr4g094522, Medtr4g094525

Lipid metabolism > sphingolipid biosynthesis > ceramide glucosyltransferase (GCS) (3):
Medtr6g088695, Medtr8g102490, Medtr8g102500

Lipid metabolism > sphingolipid biosynthesis > ceramide kinase (1):
Medtr3g008260

Lipid metabolism > sphingolipid biosynthesis > glycosylinositol phosphorylceramide (GIPC) biosynthesis (6):
- Medtr7g115460
- Medtr1g080460
- Medtr5g082110
- Medtr1g090920
- Medtr7g065890
- Medtr4g020040

Lipid metabolism > sphingolipid biosynthesis > serine C-palmitoyltransferase regulator (ORM) (1):
Medtr8g027285

Lipid metabolism > sphingolipid biosynthesis > ketosphinganine reductase (TSC10) (2):
- Medtr3g098750
- Medtr2g022600

Lipid metabolism > sphingolipid biosynthesis > sphingobase hydroxylase (SBH) (3):
- Medtr1g097320
- Medtr5g040320
- Medtr1g097310

Lipid metabolism > sphingolipid biosynthesis > delta-4 sphingolipid desaturase (DSD) (1):
Medtr2g013070

Lipid metabolism > sphingolipid biosynthesis > ceramide synthase (LOH) (4):
- Medtr4g086150
- Medtr5g049230
- Medtr5g049240
- Medtr8g069850

Lipid metabolism > sphingolipid biosynthesis > sphingosine transfer protein (3):
Medtr2g030530, Medtr1g111100, Medtr2g029520

Lipid metabolism > sphingolipid biosynthesis > sphingoid long-chain base kinase (1):
Medtr6g004070

Lipid metabolism > sphingolipid biosynthesis > sphingoid long-chain base phosphate phosphatase (1):
- Medtr7g107270

Identifier: 5.4
Parent bin: Lipid metabolism
Child terms with annotated genes: Lipid metabolism > sphingolipid biosynthesis > serine C-palmitoyltransferase complex (5); Lipid metabolism > sphingolipid biosynthesis > delta-8 sphingolipid desaturase (SLD) (3); Lipid metabolism > sphingolipid biosynthesis > sphingolipid fatty acid 2-hydroxylase (FAH) (3); Lipid metabolism > sphingolipid biosynthesis > ceramide glucosyltransferase (GCS) (3); Lipid metabolism > sphingolipid biosynthesis > ceramide kinase (1); Lipid metabolism > sphingolipid biosynthesis > glycosylinositol phosphorylceramide (GIPC) biosynthesis (6); Lipid metabolism > sphingolipid biosynthesis > serine C-palmitoyltransferase regulator (ORM) (1); Lipid metabolism > sphingolipid biosynthesis > ketosphinganine reductase (TSC10) (2); Lipid metabolism > sphingolipid biosynthesis > sphingobase hydroxylase (SBH) (3); Lipid metabolism > sphingolipid biosynthesis > delta-4 sphingolipid desaturase (DSD) (1); Lipid metabolism > sphingolipid biosynthesis > ceramide synthase (LOH) (4); Lipid metabolism > sphingolipid biosynthesis > sphingosine transfer protein (3); Lipid metabolism > sphingolipid biosynthesis > sphingoid long-chain base kinase (1); Lipid metabolism > sphingolipid biosynthesis > sphingoid long-chain base phosphate phosphatase (1)
